D-ribose degradation in Antrodiella citrinella

Class: Carbohydrate metabolism. Proteins placed by automatic annotation (unreviewed entries).

Sub-pathway: D-ribose 5-phosphate from beta-D-ribopyranose
Step 2 of 2: ribokinase (EC 2.7.1.15). Genes: EUX98_g1347 (A0A4S4N1S1)
  D-ribose + ATP = D-ribose 5-phosphate + ADP + H(+) [RHEA:13697]
